# Cnpy2
Organism: Mus musculus (translated from human by orthology)
Identifier: Q9QXT0
Protein name: Protein canopy homolog 2

Regulation collected from pathway and interaction resources:
Ar (Androgen receptor) regulates transcription of Cnpy2 [HTRIdb; PMID 20610535]
Binding partners, no direction known: Mylip [HINT, HPRD, Lit-BM-17; PMID 12826659, 29707137]